Pathway: Novobiocin biosynthesis - Natronorubrum aibiense
KEGG pathway nas00401
Organism: Natronorubrum aibiense (Prokaryotes > Archaea > Methanobacteriota > Natronorubrum)
The steps and any description are KEGG's general ones. This genome's genes are matched to them by orthology.
Class: Metabolism > Biosynthesis of other secondary metabolites

Reactions
  L-Tyrosine <=> 3-(4-Hydroxyphenyl)pyruvate. L-Tyrosine + 2-Oxoglutarate <=> 3-(4-Hydroxyphenyl)pyruvate + L-Glutamate (R00734, EC 2.6.1.1, 2.6.1.9). Catalysed by aspartate aminotransferase: GCU68_11235, GCU68_14450, GCU68_00965; histidinol-phosphate aminotransferase: GCU68_14680.
  Prephenate => 3-(4-Hydroxyphenyl)pyruvate. Prephenate + NAD+ <=> 3-(4-Hydroxyphenyl)pyruvate + CO2 + NADH + H+ (R01728, EC 1.3.1.12). Catalysed by prephenate dehydrogenase: GCU68_13090.
